Pathway: Tyrosine metabolism - Peteryoungia desertarenae
KEGG pathway pdes00350
Organism: Peteryoungia desertarenae (Prokaryotes > Bacteria > Alphaproteobacteria > Peteryoungia)
The steps and any description are KEGG's general ones. This genome's genes are matched to them by orthology.
Only part of this genome's gene assignments is listed here.
Class: Metabolism > Amino acid metabolism

Tyrosine degradation, tyrosine => homogentisate (module M00044, complete in this genome)
(1) L-Tyrosine <=> 3-(4-Hydroxyphenyl)pyruvate. L-Tyrosine + 2-Oxoglutarate <=> 3-(4-Hydroxyphenyl)pyruvate + L-Glutamate (R00734, EC 2.6.1.1, 2.6.1.57, 2.6.1.9). Catalysed by aspartate aminotransferase: FE840_016070; histidinol-phosphate aminotransferase: FE840_002945, FE840_010445; aromatic-amino-acid transaminase: FE840_018070.
(2) 3-(4-Hydroxyphenyl)pyruvate => Homogentisate. 3-(4-Hydroxyphenyl)pyruvate + Oxygen <=> Homogentisate + CO2 (R02521, EC 1.13.11.27). Catalysed by 4-hydroxyphenylpyruvate dioxygenase: hppD (FE840_020460).
(3) Homogentisate => 4-Maleylacetoacetate. Homogentisate + Oxygen <=> 4-Maleylacetoacetate (R02519, EC 1.13.11.5). Catalysed by homogentisate 1,2-dioxygenase: FE840_020345.
(4) 4-Maleylacetoacetate <=> 4-Fumarylacetoacetate (R03181, EC 5.2.1.2). Catalysed by maleylacetoacetate isomerase: maiA (FE840_020355).
(5) 4-Fumarylacetoacetate => Acetoacetate + Fumarate. Acetoacetate + Fumarate <=> 4-Fumarylacetoacetate + H2O (R01364, EC 3.7.1.2). Catalysed by fumarylacetoacetase: fahA (FE840_020340).

Further reactions
3-Fumarylpyruvate => Pyruvate + Fumarate. 3-Fumarylpyruvate + H2O <=> Fumarate + Pyruvate (R01085, EC 3.7.1.20). Catalysed by fumarylpyruvate hydrolase: FE840_000355.
2,4-Dihydroxyhept-2-enedioate => Succinate semialdehyde. Succinate semialdehyde + Pyruvate <=> 2,4-Dihydroxyhept-2-enedioate (R01647, EC 4.1.2.52). Catalysed by 4-hydroxy-2-oxoheptanedioate aldolase: FE840_017135.
Succinate semialdehyde => Succinate. Succinate semialdehyde + NAD+ + H2O <=> Succinate + NADH + H+ (R00713, EC 1.2.1.16). Catalysed by succinate-semialdehyde dehydrogenase / glutarate-semialdehyde dehydrogenase: FE840_001095.
Succinate semialdehyde => Succinate. Succinate semialdehyde + NADP+ + H2O <=> Succinate + NADPH + H+ (R00714, EC 1.2.1.16, 1.2.1.79). Catalysed by succinate-semialdehyde dehydrogenase / glutarate-semialdehyde dehydrogenase: FE840_001095.
3,4-Dihydroxyphenylethyleneglycol <=> 3,4-Dihydroxymandelaldehyde. 3,4-Dihydroxyphenylethyleneglycol + NAD+ <=> 3,4-Dihydroxymandelaldehyde + NADH + H+ (R04880, EC 1.1.1.1). Catalysed by alcohol dehydrogenase: FE840_014205; S-(hydroxymethyl)glutathione dehydrogenase / alcohol dehydrogenase: FE840_014045; alcohol dehydrogenase, propanol-preferring: adhP (FE840_007925).

Modules complete in this genome
Tyrosine degradation, tyrosine => homogentisate (M00044)
